Organism: Staphylococcus argenteus. Proteins placed by automatic annotation (unreviewed entries).

Member: coproporphyrinogen III oxidase (coproporphyrin-forming) (EC 1.3.3.15). Genes: hemY (BN1326_90066, A0A7U7JVK6)
  coproporphyrinogen III + 3 O2 = coproporphyrin III + 3 H2O2 [RHEA:43436]
Member: coproporphyrin ferrochelatase (EC 4.99.1.9). Genes: hemH (BN1326_90067, A0A7U7JVG6)
  Fe-coproporphyrin III + 2 H(+) = coproporphyrin III + Fe(2+) [RHEA:49572]

Pathway: protoheme biosynthesis (porphyrin-containing compound metabolism) in Staphylococcus argenteus.
